NAD biosynthesis in Aromatoleum aromaticum EbN1

Genome GCF_000025965.1 (Betaproteobacteria); 6 of 9 orthologous groups present.

- NadB, Aspartate oxidase (COG0029; EC 1.4.3.16): EBN1_RS15470 (WP_011238911.1, 527 aa)
- NadA, Quinolinate synthase (COG0379; EC 2.5.1.72): EBN1_RS11610 (WP_011238147.1, 367 aa)
- NadC, Nicotinate-nucleotide pyrophosphorylase (COG0157; EC 2.4.2.19): EBN1_RS14040 (WP_011238626.1, 282 aa)
- NadD, Nicotinate mononucleotide adenylyltransferase (COG1057; EC 2.7.7.18): EBN1_RS11170 (WP_041646234.1, 227 aa)
- NadE, NAD+ synthase (COG0171; EC 6.3.1.5): EBN1_RS19825 (WP_011239770.1, 538 aa)
- PncC, Nicotinamide mononucleotide deamidase (COG1546; EC 3.5.1.42): EBN1_RS09545 (WP_011237740.1, 166 aa), EBN1_RS19395 (WP_041647673.1, 166 aa)
Not found in this genome: PncB (COG1488), NadR (COG1056), NadR3 (COG3172)
